N(7)-methylguanine-tRNA biosynthesis in Brenneria goodwinii

Class: tRNA modification. Proteins placed by automatic annotation (unreviewed entries).

Member: tRNA (guanine(46)-N(7))-methyltransferase (EC 2.1.1.33). Genes: trmB (BN1221_00469c, A0A0G4JQC0)
  guanosine(46) in tRNA + S-adenosyl-L-methionine = N(7)-methylguanosine(46) in tRNA + S-adenosyl-L-homocysteine [RHEA:42708]
